A KEGG organism pathway
Organism: Clavibacter zhangzhiyongii (Prokaryotes > Bacteria > Actinomycetota > Clavibacter)
Genes are placed on KEGG's reference pathway by orthology. The organism may not use every step.

## Reaction sequence 1
1) 5-Phospho-alpha-D-ribose 1-diphosphate <=> 1-(5-Phospho-D-ribosyl)-ATP. 1-(5-Phospho-D-ribosyl)-ATP + Diphosphate <=> ATP + 5-Phospho-alpha-D-ribose 1-diphosphate (R01071, EC 2.4.2.17). Catalysed by ATP phosphoribosyltransferase: H9X71_08895.
2) 1-(5-Phospho-D-ribosyl)-ATP => Phosphoribosyl-AMP. 1-(5-Phospho-D-ribosyl)-ATP + H2O <=> Phosphoribosyl-AMP + Diphosphate (R04035, EC 3.6.1.31). Catalysed by phosphoribosyl-ATP pyrophosphohydrolase: H9X71_08900.
3) Phosphoribosyl-AMP => 5-(5-Phospho-D-ribosylaminoformimino)-1-(5-phosphoribosyl)-imidazole-4-carboxamide. Phosphoribosyl-AMP + H2O <=> 5-(5-Phospho-D-ribosylaminoformimino)-1-(5-phosphoribosyl)-imidazole-4-carboxamide (R04037, EC 3.5.4.19). Catalysed by phosphoribosyl-AMP cyclohydrolase: hisI (H9X71_08885).
4) 5-(5-Phospho-D-ribosylaminoformimino)-1-(5-phosphoribosyl)-imidazole-4-carboxamide <=> N-(5'-Phospho-D-1'-ribulosylformimino)-5-amino-1-(5''-phospho-D-ribosyl)-4-imidazolecarboxamide (R04640, EC 5.3.1.16). Catalysed by phosphoribosyl isomerase A: priA (H9X71_10115).
5) N-(5'-Phospho-D-1'-ribulosylformimino)-5-amino-1-(5''-phospho-D-ribosyl)-4-imidazolecarboxamide => D-erythro-1-(Imidazol-4-yl)glycerol 3-phosphate. N-(5'-Phospho-D-1'-ribulosylformimino)-5-amino-1-(5''-phospho-D-ribosyl)-4-imidazolecarboxamide + L-Glutamine <=> D-erythro-1-(Imidazol-4-yl)glycerol 3-phosphate + 1-(5'-Phosphoribosyl)-5-amino-4-imidazolecarboxamide + L-Glutamate (R04558, EC 4.3.2.10). Catalysed by imidazole glycerol-phosphate synthase subunit HisF: hisF (H9X71_08890); imidazole glycerol-phosphate synthase subunit HisH: hisH (H9X71_10120).
6) D-erythro-1-(Imidazol-4-yl)glycerol 3-phosphate => 3-(Imidazol-4-yl)-2-oxopropyl phosphate. D-erythro-1-(Imidazol-4-yl)glycerol 3-phosphate <=> 3-(Imidazol-4-yl)-2-oxopropyl phosphate + H2O (R03457, EC 4.2.1.19). Catalysed by imidazoleglycerol-phosphate dehydratase: hisB (H9X71_10125).
7) 3-(Imidazol-4-yl)-2-oxopropyl phosphate <=> L-Histidinol phosphate. L-Histidinol phosphate + 2-Oxoglutarate <=> 3-(Imidazol-4-yl)-2-oxopropyl phosphate + L-Glutamate (R03243, EC 2.6.1.9). Catalysed by histidinol-phosphate aminotransferase: H9X71_07230, H9X71_14630.
8) L-Histidinol phosphate => L-Histidinol. L-Histidinol phosphate + H2O <=> L-Histidinol + Orthophosphate (R03013, EC 3.1.3.15). Catalysed by histidinol-phosphatase: H9X71_06240.
9) L-Histidinol => L-Histidinal. L-Histidinol + NAD+ <=> L-Histidinal + NADH + H+ (R03012, EC 1.1.1.23). Catalysed by histidinol dehydrogenase: hisD (H9X71_09310).
10) L-Histidinal => L-Histidine. L-Histidinal + H2O + NAD+ <=> L-Histidine + NADH + H+ (R01163, EC 1.1.1.23). Catalysed by histidinol dehydrogenase: hisD.

The pathway described above: Histidine metabolism - Clavibacter zhangzhiyongii
KEGG pathway czh00340
Class: Metabolism > Amino acid metabolism

## Modules complete in this genome
* Histidine biosynthesis, PRPP => histidine (M00026)
